# Protein biosynthesis > organelle machinery > plastidial ribosome > small ribosomal subunit proteome > component psRPS19

Organism: Helianthus annuus
Source: MapMan bin assignment (PLAZA 5.0)

Genes assigned to this bin (1):
- HanXRQChr10g0318011

Identifier: 17.7.2.2.19
Parent bin: Protein biosynthesis > organelle machinery > plastidial ribosome > small ribosomal subunit proteome
